ADP-L-glycero-beta-D-manno-heptose biosynthesis in Neiella litorisoli

Class: Nucleotide-sugar biosynthesis. Proteins placed by automatic annotation (unreviewed entries).

Sub-pathway: ADP-L-glycero-beta-D-manno-heptose from D-glycero-beta-D-manno-heptose 7-phosphate
Step 1 of 4: D-glycero-beta-D-manno-heptose-7-phosphate kinase (EC 2.7.1.167); D-glycero-beta-D-manno-heptose 1-phosphate adenylyltransferase (EC 2.7.7.70). Genes: hldE (IC617_06505, A0A8J6QGN7)
  D-glycero-beta-D-manno-heptose 7-phosphate + ATP = D-glycero-beta-D-manno-heptose 1,7-bisphosphate + ADP + H(+) [RHEA:27473]
  D-glycero-beta-D-manno-heptose 1-phosphate + ATP + H(+) = ADP-D-glycero-beta-D-manno-heptose + diphosphate [RHEA:27465]
